Isopentenyl diphosphate biosynthesis via mevalonate pathway in Verruconis gallopava

Class: Isoprenoid biosynthesis. Proteins placed by automatic annotation (unreviewed entries).

Sub-pathway: isopentenyl diphosphate from (R)-mevalonate
Step 1 of 3: mevalonate kinase (EC 2.7.1.36). Genes: PV09_06900 (A0A0D2A4L0)
  (R)-mevalonate + ATP = (R)-5-phosphomevalonate + ADP + H(+) [RHEA:17065]
Step 2 of 3: phosphomevalonate kinase (EC 2.7.4.2). Genes: PV09_02639 (A0A0D2AK95)
  (R)-5-phosphomevalonate + ATP = (R)-5-diphosphomevalonate + ADP [RHEA:16341]
Step 3 of 3: diphosphomevalonate decarboxylase (EC 4.1.1.33). Genes: PV09_03886 (A0A0D2AFU4)
  (R)-5-diphosphomevalonate + ATP = isopentenyl diphosphate + ADP + CO2 + phosphate [RHEA:23732]
